Pathway: Bacterial chemotaxis - Cellulomonas gilvus
KEGG pathway cga02030
Organism: Cellulomonas gilvus (Prokaryotes > Bacteria > Actinomycetota > Cellulomonas)
Derived from the reference map by orthology, which does not show that the pathway is active here.
Only part of this genome's gene assignments is listed here.
Class: Cellular Processes > Cell motility

Chemotaxis is the process by which cells sense chemical gradients in their environment and then move towards more favorable conditions. In chemotaxis, events at the receptors control autophosphorylation of the CheA histidine kinase, and the phosphohistidine is the substrate for the response regulator CheY, which catalyzes the transfer of the phosphoryl group to a conserved aspartate. The resulting CheY-P can interact with the switch mechanism in the motor. This interaction causes a change in behavior, such as in direction or speed of rotation of flagella.

Interactions and regulation (reference wiring, genes placed by orthology)
Key: -> activation, -| inhibition, => induced expression, =| repressed expression, --- binding, -+- dissociation, ..> indirect effect, -/- lost interaction, ... state change.
Celgi_0483 [cheA] -> Celgi_0490 [cheY]; Celgi_0488 [cheB] (phosphorylation)
Celgi_0488 [cheB] -> Celgi_0049 [mcp]/Celgi_0915 [mcp] (demethylation, inhibition)
Celgi_0049 [mcp]/Celgi_0915 [mcp] -> Celgi_0483 [cheA]
Celgi_0490 [cheY] ..> Celgi_0458 [fliG]
Celgi_0458 [fliG] ..> the complex of Celgi_0469 [motA] + Celgi_0470 [motB]
Celgi_0489 [cheR] -> Celgi_0049 [mcp]/Celgi_0915 [mcp] (methylation, inhibition)

Genes
Celgi_0489: MCP methyltransferase, CheR-type [K00575; EC 2.1.1.80]
Celgi_0458: flagellar motor switch protein FliG [K02410]
Celgi_0469: MotA/TolQ/ExbB proton channel [K02556]
Celgi_0470: OmpA/MotB domain protein [K02557]
Celgi_0049: methyl-accepting chemotaxis sensory transducer [K03406]
Celgi_0915: methyl-accepting chemotaxis sensory transducer with Cache sensor [K03406]
Celgi_0483: CheA signal transduction histidine kinase [K03407; EC 2.7.13.3]
Celgi_0488: response regulator receiver modulated CheB methylesterase [K03412; EC 3.1.1.61, 3.5.1.44]
Celgi_0490: response regulator receiver protein [K03413]
